Organism: Volvox africanus. Proteins placed by automatic annotation (unreviewed entries).

Sub-pathway: alpha-D-mannose 1-phosphate from D-fructose 6-phosphate
Step 1 of 2: mannose-6-phosphate isomerase (EC 5.3.1.8). Genes: Vafri_14039 (A0A8J4F349)
  D-mannose 6-phosphate = D-fructose 6-phosphate [RHEA:12356]

Not placed at a step:
Other members. Genes: Vafri_9494 (A0A8J4B514)

Pathway: GDP-alpha-D-mannose biosynthesis (nucleotide-sugar biosynthesis) in Volvox africanus.
